L-phenylalanine biosynthesis in Photobacterium damselae subsp. damselae CIP 102761

Class: Amino-acid biosynthesis. Proteins placed by automatic annotation (unreviewed entries).

Sub-pathway: phenylpyruvate from prephenate
Step 1 of 1: prephenate dehydratase (EC 4.2.1.51); chorismate mutase (EC 5.4.99.5). Genes: VDA_001320 (D0YW15)
  prephenate + H(+) = 3-phenylpyruvate + CO2 + H2O [RHEA:21648]
  chorismate = prephenate [RHEA:13897]
